A KEGG organism pathway
Organism: Mycobacterium shigaense (Prokaryotes > Bacteria > Actinomycetota > Mycobacterium)
The steps and any description are KEGG's general ones. This genome's genes are matched to them by orthology.

## Reactions
  1-Hydroxymethylnaphthalene => 1-Naphthaldehyde. 1-Hydroxymethylnaphthalene + NAD+ <=> 1-Naphthaldehyde + NADH + H+ (R06917, EC 1.1.1.1). Catalysed by S-(hydroxymethyl)glutathione dehydrogenase / alcohol dehydrogenase: adhB (MSG_04435); alcohol dehydrogenase, propanol-preferring: adhA (MSG_02634).
  (2-Naphthyl)methanol => 2-Naphthaldehyde. (2-Naphthyl)methanol + NAD+ <=> 2-Naphthaldehyde + NADH + H+ (R06927, EC 1.1.1.1). Catalysed by S-(hydroxymethyl)glutathione dehydrogenase / alcohol dehydrogenase: adhB; alcohol dehydrogenase, propanol-preferring: adhA.

The pathway described above: Naphthalene degradation - Mycobacterium shigaense
KEGG pathway mshg00626
Class: Metabolism > Xenobiotics biodegradation and metabolism
